A KEGG organism pathway
Organism: Ochotona princeps (American pika) (Eukaryotes > Animals > Mammals > Lagomorpha)
The steps and any description are KEGG's general ones. This genome's genes are matched to them by orthology.

[Interactions and regulation (reference wiring, genes placed by orthology)]
  The complex of NOTCH3 + JAG1 induces expression of CCND1.
  APLN/APELA activates APLNR.
  APLN/APELA represses expression of TGFBR1 and SERPINE1.
  APLNR binds GNAI3 group (GNAI3, GNAI1, GNAI2, GNB1, GNB2, GNB3, GNB4, GNB5, GNG2, GNG3, GNG4, GNG5, GNG7, GNG8, GNG10, GNG11, GNG14, GNG12, GNG13, GNGT1, GNGT2), GNB1 group (GNB1, GNB2, GNB3, GNB4, GNB5, GNG2, GNG3, GNG4, GNG5, GNG7, GNG8, GNG10, GNG11, GNG14, GNG12, GNG13, GNGT1, GNGT2, 101517012 [GNAQ]) and GNA13 group (GNA13, GNB1, GNB2, GNB3, GNB4, GNB5, GNG2, GNG3, GNG4, GNG5, GNG7, GNG8, GNG10, GNG11, GNG14, GNG12, GNG13, GNGT1, GNGT2).
  APLNR indirectly induces expression of PIK3C3/PIK3R4.
  GNAI3 group activates PIK3CG/PIK3R5/PIK3R6 and PRKCE.
  GNAI3 group inhibits ADCY1 group (ADCY1, ADCY2, ADCY3, ADCY4, ADCY5, ADCY6, ADCY7, ADCY8, ADCY9, 101523050 [ADCY10]).
  PRKCE activates HRAS group (HRAS, KRAS, NRAS, RRAS, RRAS2, MRAS, 101520719 [MRAS]), SLC9A1 and MYLK3 group (MYLK3, MYLK, MYLK2, MYLK4).
  MYLK3 group activates MYL2/MYL3/101520724 [MYL4] by phosphorylation.
  HRAS group activates RAF1.
  RAF1 activates MAP2K1/MAP2K2/105942099 [MAP2K2] by phosphorylation.
  MAP2K1/MAP2K2/105942099 [MAP2K2] activates MAPK3/101525427 [ERK] by phosphorylation.
  MAPK3/101525427 [ERK] activates RPS6KB2/RPS6KB1 by phosphorylation.
  MAPK3/101525427 [ERK] activates SLC9A1.
  RPS6KB2/RPS6KB1 activates RPS6.
  ADCY1 group activates 3',5'-Cyclic AMP.
  3',5'-Cyclic AMP activates PRKACB/PRKACA/101525119 [PKA].
  PRKACB/PRKACA/101525119 [PKA] activates LIPE by phosphorylation.
  PIK3CG/PIK3R5/PIK3R6 acts indirectly on AKT2/AKT1/AKT3 (phosphorylation).
  AKT2/AKT1/AKT3 activates NOS1/NOS2/NOS3, MAPK3/101525427 [ERK] and PDE3B by phosphorylation.
  AKT2/AKT1/AKT3 indirectly activates MTOR.
  NOS1/NOS2/NOS3 activates Nitric oxide.
  MTOR activates RPS6KB2/RPS6KB1 by phosphorylation.
  MAPK3/101525427 [ERK] activates RPS6KB2/RPS6KB1.
  MAPK3/101525427 [ERK] induces expression of EGR1 and JAG1.
  JAG1 binds NOTCH3.
  EGR1 induces expression of SPP1.
  PDE3B inhibits 3',5'-Cyclic AMP.
  GNB1 group activates PRKAA1 group (PRKAA1, PRKAA2, PRKAB2, PRKAB1, PRKAG1, PRKAG3, PRKAG2, 101525509 [PRKAA]), HRAS group and PLCB1 group (PLCB1, PLCB4, PLCB2, PLCB3).
  PLCB1 group activates D-myo-Inositol 1,4,5-trisphosphate and Diacylglycerol.
  Diacylglycerol activates PRKCE.
  D-myo-Inositol 1,4,5-trisphosphate activates ITPR1/ITPR2/ITPR3 and RYR1/RYR2/RYR3.
  RYR1/RYR2/RYR3 activates Calcium cation.
  Calcium cation activates CALM2 group (CALM2, CALM1, CALML4, CALML5, CALML3, CALM3).
  CALM2 group activates MYLK3 group and NOS1/NOS2/NOS3.
  PRKAA1 group induces expression of PLIN1.
  PRKAA1 group indirectly induces expression of PPARGC1A and KLF2.
  PRKAA1 group indirectly represses expression of SPHK1/SPHK2.
  PPARGC1A induces expression of UCP1, NRF1 and TFAM.
  KLF2 induces expression of NOS1/NOS2/NOS3.
  SPHK1/SPHK2 activates Sphingosine 1-phosphate.
  PIK3C3/PIK3R4 binds BECN2/BECN1.
  BECN2/BECN1 activates MAP1LC3B/MAP1LC3A/MAP1LC3C.
  GNA13 group indirectly activates CAMK4.
  CAMK4 inhibits HDAC4/HDAC5 by phosphorylation.
  HDAC4/HDAC5 represses expression of MEF2A group (MEF2A, MEF2B, MEF2C, MEF2D).
  MEF2A group induces expression of KLF2.
  TGFBR1 activates SMAD2/SMAD3.
  SMAD2/SMAD3 binds SMAD4.
  SERPINE1 inhibits PLAT.
  PLAT inhibits Fibrin.
  The complex of SMAD4 + SMAD2/SMAD3 induces expression of SPHK1/SPHK2, ACTA2 and CCN2.
  The complex of SMAD4 + SMAD2/SMAD3 represses expression of CDH1.
  AGTR1 activates SERPINE1.

[Genes]
  ADCY1 (101533323): adenylate cyclase type 1 [K08041; EC 4.6.1.1]
  ADCY2 (101528674): adenylate cyclase type 2 [K08042; EC 4.6.1.1]
  ADCY3 (101529277): adenylate cyclase type 3 isoform X1 [K08043; EC 4.6.1.1]
  ADCY4 (101527552): adenylate cyclase type 4 isoform X2 [K08044; EC 4.6.1.1]
  ADCY5 (101526286): adenylate cyclase type 5 [K08045; EC 4.6.1.1]
  ADCY6 (101528764): adenylate cyclase type 6 isoform X1 [K08046; EC 4.6.1.1]
  ADCY7 (101519430): adenylate cyclase type 7 [K08047; EC 4.6.1.1]
  ADCY8 (101523667): adenylate cyclase type 8 isoform X1 [K08048; EC 4.6.1.1]
  ADCY9 (101517485): adenylate cyclase type 9 [K08049; EC 4.6.1.1]
  101523050: adenylate cyclase type 10 [K11265; EC 4.6.1.1]
  PRKACB (101534210): cAMP-dependent protein kinase catalytic subunit beta isoform X1 [K04345; EC 2.7.11.11]
  101525119: cAMP-dependent protein kinase catalytic subunit alpha-like [K04345; EC 2.7.11.11]
  PRKACA (101516221): cAMP-dependent protein kinase catalytic subunit alpha [K04345; EC 2.7.11.11]
  LIPE (101528437): hormone-sensitive lipase [K07188; EC 3.1.1.79]
  APLN (101534801): apelin [K05225]
  APELA (105942155): apelin receptor early endogenous ligand [K25355]
  APLNR (101517563): apelin receptor [K04174]
  GNAI3 (101525340): guanine nucleotide-binding protein G(i) subunit alpha [K04630]
  GNAI1 (101516368): guanine nucleotide-binding protein G(i) subunit alpha-1 [K04630]
  GNAI2 (101531957): guanine nucleotide-binding protein G(i) subunit alpha-2 [K04630]
  GNB1 (101525483): guanine nucleotide-binding protein G(I)/G(S)/G(T) subunit beta-1 [K04536]
  GNB2 (101529615): guanine nucleotide-binding protein G(I)/G(S)/G(T) subunit beta-2 [K04537]
  GNB3 (101536793): guanine nucleotide-binding protein G(I)/G(S)/G(T) subunit beta-3 isoform X1 [K07825]
  GNB4 (101530547): guanine nucleotide-binding protein subunit beta-4 [K04538]
  GNB5 (101532346): guanine nucleotide-binding protein subunit beta-5 [K04539]
  GNG2 (101528942): guanine nucleotide-binding protein G(I)/G(S)/G(O) subunit gamma-2 [K07826]
  GNG3 (101528746): guanine nucleotide-binding protein G(I)/G(S)/G(O) subunit gamma-3 [K04540]
  GNG4 (101531710): guanine nucleotide-binding protein G(I)/G(S)/G(O) subunit gamma-4 [K04541]
  GNG5 (101521396): guanine nucleotide-binding protein G(I)/G(S)/G(O) subunit gamma-5 [K04542]
  GNG7 (101516538): guanine nucleotide-binding protein G(I)/G(S)/G(O) subunit gamma-7 [K04543]
  GNG8 (101516227): guanine nucleotide-binding protein G(I)/G(S)/G(O) subunit gamma-8 [K04544]
  GNG10 (101531323): guanine nucleotide-binding protein G(I)/G(S)/G(O) subunit gamma-10 [K04545]
  GNG11 (101531879): guanine nucleotide-binding protein G(I)/G(S)/G(O) subunit gamma-11 [K04546]
  GNG14 (101524512): putative guanine nucleotide-binding protein G(I)/G(S)/G(O) subunit gamma-14 [K04347]
  GNG12 (101519866): guanine nucleotide-binding protein G(I)/G(S)/G(O) subunit gamma-12 [K04347]
  GNG13 (101535404): guanine nucleotide-binding protein G(I)/G(S)/G(O) subunit gamma-13 [K04547]
  GNGT1 (101531647): guanine nucleotide-binding protein G(T) subunit gamma-T1 [K04548]
  GNGT2 (101534148): guanine nucleotide-binding protein G(I)/G(S)/G(O) subunit gamma-T2 [K04549]
  101517012: guanine nucleotide-binding protein G(q) subunit alpha [K04634]
  PLCB1 (101524349): 1-phosphatidylinositol 4,5-bisphosphate phosphodiesterase beta-1 isoform X1 [K05858; EC 3.1.4.11]
  PLCB4 (101524739): 1-phosphatidylinositol 4,5-bisphosphate phosphodiesterase beta-4 isoform X1 [K05858; EC 3.1.4.11]
  PLCB2 (101529337): 1-phosphatidylinositol 4,5-bisphosphate phosphodiesterase beta-2 [K05858; EC 3.1.4.11]
  PLCB3 (101520538): 1-phosphatidylinositol 4,5-bisphosphate phosphodiesterase beta-3 isoform X2 [K05858; EC 3.1.4.11]
  ITPR1 (101524859): inositol 1,4,5-trisphosphate receptor type 1 [K04958]
  ITPR2 (101526097): inositol 1,4,5-trisphosphate receptor type 2 [K04959]
  ITPR3 (101516441): inositol 1,4,5-trisphosphate receptor type 3 isoform X2 [K04960]
  RYR1 (101521583): ryanodine receptor 1 [K04961]
  RYR2 (101526944): ryanodine receptor 2 [K04962]
  RYR3 (101532988): ryanodine receptor 3 [K04963]
  CALM2 (101522293): calmodulin-2 isoform X1 [K02183]
  CALM1 (101516106): calmodulin-1 isoform X1 [K02183]
  CALML4 (101519171): calmodulin-like protein 4 [K02183]
  CALML5 (101529054): calmodulin-like protein 5 [K02183]
  CALML3 (101529298): calmodulin-like protein 3 [K02183]
  CALM3 (101516467): calmodulin-3 [K02183]
  NOS1 (101522087): nitric oxide synthase, brain isoform X2 [K13240; EC 1.14.13.39]
  NOS2 (101535394): nitric oxide synthase, inducible [K13241; EC 1.14.13.39]
  NOS3 (101520691): nitric oxide synthase, endothelial isoform X1 [K13242; EC 1.14.13.39]
  PRKCE (101520570): protein kinase C epsilon type [K18050; EC 2.7.11.13]
  SLC9A1 (101536442): sodium/hydrogen exchanger 1 isoform X1 [K05742]
  SLC8A1 (101535274): sodium/calcium exchanger 1 isoform X1 [K05849]
  SLC8A3 (101516653): sodium/calcium exchanger 3 isoform X3 [K05849]
  SLC8A2 (101533536): sodium/calcium exchanger 2 isoform X1 [K05849]
  MYLK3 (101517477): myosin light chain kinase 3 [K00907; EC 2.7.11.18]
  MYLK (101526040): myosin light chain kinase, smooth muscle isoform X1 [K00907; EC 2.7.11.18]
  MYLK2 (101526659): myosin light chain kinase 2, skeletal/cardiac muscle [K00907; EC 2.7.11.18]
  MYLK4 (101526925): myosin light chain kinase family member 4 [K00907; EC 2.7.11.18]
  MYL2 (101533043): myosin regulatory light chain 2, ventricular/cardiac muscle isoform [K10351]
  MYL3 (101536163): myosin light chain 3 isoform X2 [K12749]
  101520724: myosin light chain 4 [K12750]
  HRAS (101531636): GTPase HRas [K02833]
  KRAS (101534080): GTPase KRas isoform X1 [K07827]
  NRAS (101524465): GTPase NRas [K07828]
  RRAS (101522344): ras-related protein R-Ras [K07829]
  RRAS2 (101521899): ras-related protein R-Ras2 [K07830]
  101520719: Ras-related protein M-Ras [K07831]
  MRAS (101532780): ras-related protein M-Ras [K07831]
  RAF1 (101534290): RAF proto-oncogene serine/threonine-protein kinase isoform X2 [K04366; EC 2.7.11.1]
  MAP2K1 (101533612): dual specificity mitogen-activated protein kinase kinase 1 [K04368; EC 2.7.12.2]
  105942099: LOW QUALITY PROTEIN: dual specificity mitogen-activated protein kinase kinase 2-like [K04369; EC 2.7.12.2]
  MAP2K2 (101529486): dual specificity mitogen-activated protein kinase kinase 2 [K04369; EC 2.7.12.2]
  MAPK3 (101530701): mitogen-activated protein kinase 3 isoform X1 [K04371; EC 2.7.11.24]
  101525427: mitogen-activated protein kinase 1 [K04371; EC 2.7.11.24]
  RPS6KB2 (101526118): ribosomal protein S6 kinase beta-2 [K04688; EC 2.7.11.1]
  RPS6KB1 (101528246): ribosomal protein S6 kinase beta-1 isoform X1 [K04688; EC 2.7.11.1]
  RPS6 (101529521): 40S ribosomal protein S6 [K02991]
  PIK3CG (101534593): phosphatidylinositol 4,5-bisphosphate 3-kinase catalytic subunit gamma isoform [K21289; EC 2.7.1.153]
  PIK3R5 (101520859): phosphoinositide 3-kinase regulatory subunit 5 [K21290]
  PIK3R6 (101533770): phosphoinositide 3-kinase regulatory subunit 6 [K21290]
  AKT2 (101533296): RAC-beta serine/threonine-protein kinase [K04456; EC 2.7.11.1]
  AKT1 (101519021): RAC-alpha serine/threonine-protein kinase [K04456; EC 2.7.11.1]
  AKT3 (101525801): RAC-gamma serine/threonine-protein kinase isoform X1 [K04456; EC 2.7.11.1]
  MTOR (101525384): serine/threonine-protein kinase mTOR [K07203; EC 2.7.11.1]
  EGR1 (101516748): early growth response protein 1 [K09203]
  SPP1 (101528242): osteopontin [K06250]
  JAG1 (101526503): protein jagged-1 [K06052]
  NOTCH3 (101533047): neurogenic locus notch homolog protein 3 [K20995]
  CCND1 (101531631): G1/S-specific cyclin-D1 isoform X2 [K04503]
  PDE3B (101521260): cGMP-inhibited 3',5'-cyclic phosphodiesterase B isoform X1 [K13296; EC 3.1.4.17]
  PIK3C3 (101532025): phosphatidylinositol 3-kinase catalytic subunit type 3 [K00914; EC 2.7.1.137]
  PIK3R4 (101525518): phosphoinositide 3-kinase regulatory subunit 4 [K08333; EC 2.7.11.1]
  BECN2 (101525966): beclin-2 [K08334]
  BECN1 (101531849): beclin-1 isoform X1 [K08334]
  MAP1LC3B (101531578): microtubule-associated proteins 1A/1B light chain 3B [K10435]
  MAP1LC3A (101526157): microtubule-associated proteins 1A/1B light chain 3A isoform X2 [K10435]
  MAP1LC3C (101525725): microtubule-associated proteins 1A/1B light chain 3C [K10435]
  PRKAA1 (101536083): 5'-AMP-activated protein kinase catalytic subunit alpha-1 isoform X1 [K07198; EC 2.7.11.31]
  101525509: serine/threonine protein kinase OSK1-like [K07198; EC 2.7.11.31]
  PRKAA2 (101529543): 5'-AMP-activated protein kinase catalytic subunit alpha-2 [K07198; EC 2.7.11.31]
  PRKAB2 (101520164): 5'-AMP-activated protein kinase subunit beta-2 isoform X1 [K07199]
  PRKAB1 (101524207): 5'-AMP-activated protein kinase subunit beta-1 [K07199]
  PRKAG1 (101526129): 5'-AMP-activated protein kinase subunit gamma-1 isoform X1 [K07200]
  PRKAG3 (101530247): 5'-AMP-activated protein kinase subunit gamma-3 [K07200]
  PRKAG2 (101535143): 5'-AMP-activated protein kinase subunit gamma-2 isoform X1 [K07200]
  PLIN1 (101527026): perilipin-1 [K08768]
  PPARGC1A (101527618): peroxisome proliferator-activated receptor gamma coactivator 1-alpha isoform X1 [K07202]
  UCP1 (101524178): mitochondrial brown fat uncoupling protein 1 [K08769]
  NRF1 (101531755): nuclear respiratory factor 1 [K11831]
  TFAM (101533560): transcription factor A, mitochondrial isoform X1 [K11830]
  KLF2 (101535146): Krueppel-like factor 2 [K17845]
  SPHK1 (101522075): sphingosine kinase 1 [K04718; EC 2.7.1.91]
  SPHK2 (101529238): sphingosine kinase 2 [K04718; EC 2.7.1.91]
  GNA13 (101522146): guanine nucleotide-binding protein subunit alpha-13 isoform X1 [K04639]
  CAMK4 (101525109): calcium/calmodulin-dependent protein kinase type IV [K05869; EC 2.7.11.17]
  HDAC4 (101517201): histone deacetylase 4 [K11406; EC 3.5.1.98]
  HDAC5 (101525309): histone deacetylase 5 isoform X2 [K11406; EC 3.5.1.98]
  MEF2A (101533917): myocyte-specific enhancer factor 2A isoform X1 [K09260]
  MEF2B (101528006): myocyte-specific enhancer factor 2B [K09261]
  MEF2C (101532940): myocyte-specific enhancer factor 2C isoform X3 [K04454]
  MEF2D (101521240): myocyte-specific enhancer factor 2D [K09262]
  TGFBR1 (101533160): TGF-beta receptor type-1 [K04674; EC 2.7.11.30]
  SMAD2 (101529841): mothers against decapentaplegic homolog 2 [K04500]
  SMAD3 (101532983): mothers against decapentaplegic homolog 3 isoform X1 [K23605]
  SMAD4 (101525575): mothers against decapentaplegic homolog 4 isoform X1 [K04501]
  ACTA2 (101522787): actin, aortic smooth muscle isoform X1 [K12313]
  CDH1 (101529529): cadherin-1 [K05689]
  CCN2 (101525911): CCN family member 2 [K06827]
  AGTR1 (101531941): type-1 angiotensin II receptor [K04166]
  SERPINE1 (101527810): plasminogen activator inhibitor 1 isoform X3 [K03982]
  PLAT (101525458): tissue-type plasminogen activator [K01343; EC 3.4.21.68]

[Compounds on the reference map, across all species]
Calcium cation; H+; Diacylglycerol; Fibrin; Nitric oxide; 3',5'-Cyclic AMP; D-myo-Inositol 1,4,5-trisphosphate; Sodium cation; Sphingosine 1-phosphate

The pathway described above: Apelin signaling pathway - Ochotona princeps (American pika)
KEGG pathway opi04371
Class: Environmental Information Processing > Signal transduction

Apelin is an endogenous peptide capable of binding the apelin receptor (APJ), which was originally described as an orphan G-protein-coupled receptor. Apelin and APJ are widely expressed in various tissues and organ systems. They are implicated in different key physiological processes such as angiogenesis, cardiovascular functions, cell proliferation and energy metabolism regulation. On the other hand, this ligand receptor couple is also involved in several pathologies including diabetes, obesity, cardiovascular disease and cancer.

[Related pathways]
  MAPK signaling pathway; Calcium signaling pathway; Autophagy - animal; mTOR signaling pathway; PI3K-Akt signaling pathway; AMPK signaling pathway; Vascular smooth muscle contraction; Tight junction; Regulation of lipolysis in adipocytes
